Glyoxylate cycle in Pontibacter indicus

Class: Carbohydrate metabolism. Proteins placed by automatic annotation (unreviewed entries).

Sub-pathway: (S)-malate from isocitrate
Step 2 of 2: malate synthase (EC 2.3.3.9). Genes: SAMN05444128_0098 (A0A1R3W9F3)
  glyoxylate + acetyl-CoA + H2O = (S)-malate + CoA + H(+) [RHEA:18181]
